Gut microbiome atlas model msp_0989: Amino sugar and nucleotide sugar metabolism
Organism: unclassified Coprococcus (metagenomic species pangenome msp_0989)
16 reactions.
The model file names no subsystems; reactions are grouped by the subsystem or pathway that their identifiers have in BiGG, VMH, KEGG or MetaCyc, so a group may be only a fragment of its pathway.

reaction | equation | compartment | EC | gene rule | PMID
rxn00016: Hexosaminidase | H2O + Chitobiose -> 2 N-Acetyl-D-glucosamine | cytosol | 3.2.1.52 | - | -
rxn00892: ATP:N-acetyl-D-glucosamine 6-phosphotransferase | ATP + N-Acetyl-D-glucosamine -> ADP + N-Acetyl-D-glucosamine 6-phosphate | cytosol | 2.7.1.59 | - | -
rxn01484: N-Acetyl-D-glucosamine-6-phosphate amidohydrolase | H2O + N-Acetyl-D-glucosamine 6-phosphate -> Acetate + D-Glucosamine phosphate | cytosol | 3.5.1.25 | - | -
rxn01485: D-Glucosamine 1-phosphate 1,6-phosphomutase | D-Glucosamine1-phosphate <-> D-Glucosamine phosphate | cytosol | 5.4.2.10, 5.4.2.2 | - | -
rxn00897: N-Acyl-D-glucosamine 2-epimerase | N-Acetyl-D-glucosamine <-> N-Acetyl-D-mannosamine | cytosol | 5.1.3.8 | - | -
rxn01439: ATP:D-glucosamine phosphotransferase | ATP + GLUM -> ADP + D-Glucosamine phosphate | cytosol | 2.7.1.1, 2.7.1.8 | - | -
rxn01750: CDPglucose 4,6-hydro-lyase | CDP-glucose -> H2O + CDP-4-dehydro-6-deoxy-D-glucose | cytosol | 4.2.1.45 | - | -
rxn03638: Acetyl-CoA:D-glucosamine-1-phosphate N-acetyltransferase | Acetyl-CoA + D-Glucosamine1-phosphate -> CoA + H+ + N-Acetyl-D-glucosamine1-phosphate | cytosol | 2.3.1.157, 2.3.1.4 | - | -
rxn00293: UTP:N-acetyl-alpha-D-glucosamine-1-phosphate uridylyltransferase | UTP + N-Acetyl-D-glucosamine1-phosphate <-> PPi + UDP-N-acetylglucosamine | cytosol | 2.7.7.23 | - | -
rxn00297: UDP-N-acetyl-D-glucosamine 2-epimerase | UDP-N-acetylglucosamine <-> UDP-N-acetyl-D-mannosamine | cytosol | 5.1.3.14 | - | -
rxn01953 | H2O + UDP-N-acetyl-D-mannosamine -> UDP + N-Acetyl-D-mannosamine | cytosol | 3.1.4.-, 5.1.3.14 | - | -
rxn02377: UDP-N-acetyl-D-mannosamine:NAD+ 1-oxidoreductase | H2O + 2 NAD + UDP-N-acetyl-D-mannosamine -> 2 NADH + 3 H+ + UDP-N-acetyl-D-mannosaminouronate | cytosol | 1.1.1.- | - | -
rxn00461: Phosphoenolpyruvate:UDP-N-acetyl-D-glucosamine | UDP-N-acetylglucosamine + Phosphoenolpyruvate <-> Phosphate + H+ + UDP-N-acetylglucosamine enolpyruvate | cytosol | 2.5.1.7 | - | -
rxn02284: UDP-N-acetylmuramate:NADP+ oxidoreductase | NADH + H+ + UDP-N-acetylglucosamine enolpyruvate -> NAD + UDP-MurNAc | cytosol | 1.1.1.158 | - | -
rxn02285: UDP-N-acetylmuramate:NADP+ oxidoreductase | NADPH + H+ + UDP-N-acetylglucosamine enolpyruvate -> NADP + UDP-MurNAc | cytosol | 1.1.1.158 | - | -
rxn07474 | 2-Oxoglutarate + UDP-L-Ara4N -> L-Glutamate + UDP-L-Ara4O | cytosol | 2.6.1.- | - | -